Organism: Aliidiomarina halalkaliphila. Proteins placed by automatic annotation (unreviewed entries).

Sub-pathway: phosphatidylethanolamine from CDP-diacylglycerol
Step 2 of 2: phosphatidylserine decarboxylase (EC 4.1.1.65). Genes: psd (FM042_10095, A0A552X0U1)
  a 1,2-diacyl-sn-glycero-3-phospho-L-serine + H(+) = a 1,2-diacyl-sn-glycero-3-phosphoethanolamine + CO2 [RHEA:20828]

Pathway: phosphatidylethanolamine biosynthesis (phospholipid metabolism) in Aliidiomarina halalkaliphila.
